Coenzyme A biosynthesis in Croceitalea dokdonensis DOKDO 023

Class: Cofactor biosynthesis. Proteins placed by automatic annotation (unreviewed entries).

Sub-pathway: CoA from (R)-pantothenate
Step 1 of 5: pantothenate kinase (EC 2.7.1.33). Genes: coaX (I595_1093, A0A0P7A7C0)
  (R)-pantothenate + ATP = (R)-4'-phosphopantothenate + ADP + H(+) [RHEA:16373]
Step 3 of 5: phosphopantothenoylcysteine decarboxylase (EC 4.1.1.36); phosphopantothenate--cysteine ligase (CTP) (EC 6.3.2.5). Genes: coaBC (I595_581, A0A0P7B4M0)
  N-[(R)-4-phosphopantothenoyl]-L-cysteine + H(+) = (R)-4'-phosphopantetheine + CO2 [RHEA:16793]
  (R)-4'-phosphopantothenate + L-cysteine + CTP = N-[(R)-4-phosphopantothenoyl]-L-cysteine + CMP + diphosphate + H(+) [RHEA:19397]
Step 4 of 5: pantetheine-phosphate adenylyltransferase (EC 2.7.7.3). Genes: coaD (I595_2334, A0A0P7ATP7)
  (R)-4'-phosphopantetheine + ATP + H(+) = 3'-dephospho-CoA + diphosphate [RHEA:19801]
Step 5 of 5: dephospho-CoA kinase (EC 2.7.1.24). Genes: coaE (I595_575, A0A0P7AZH0)
  3'-dephospho-CoA + ATP = ADP + CoA + H(+) [RHEA:18245]
